Biotin biosynthesis in Corynebacterium tuberculostearicum

Class: Cofactor biosynthesis. Proteins placed by automatic annotation (unreviewed entries).

Sub-pathway: biotin from 7,8-diaminononanoate
Step 2 of 2: biotin synthase (EC 2.8.1.6). Genes: bioB (JDP02_09935, A0A8I1HX68)
  (4R,5S)-dethiobiotin + (sulfur carrier)-SH + 2 reduced [2Fe-2S]-[ferredoxin] + 2 S-adenosyl-L-methionine = (sulfur carrier)-H + biotin + 2 5'-deoxyadenosine + 2 L-methionine + 2 oxidized [2Fe-2S]-[ferredoxin] [RHEA:22060]
